Organism: Desulfobaculum bizertense DSM 18034. Proteins placed by automatic annotation (unreviewed entries).

Sub-pathway: GMP from XMP (L-Gln route)
Step 1 of 1: GMP synthase (glutamine-hydrolyzing) (EC 6.3.5.2). Genes: guaA (SAMN02745702_00577, A0A1T4VLY2)
  XMP + L-glutamine + ATP + H2O = GMP + L-glutamate + AMP + diphosphate + 2 H(+) [RHEA:11680]

Pathway: GMP biosynthesis (purine metabolism) in Desulfobaculum bizertense DSM 18034.
